Organism: Rhodopirellula baltica SH 1, genome GCF_000196115.1 (Planctomycetota); 8 of 18 orthologous groups of one pathway present.

- GlpA, Glycerol-3-phosphate dehydrogenase (COG0578; EC 1.1.5.3): RB_RS07425 (WP_011119539.1, 530 aa)
  a quinone + sn-glycerol 3-phosphate = dihydroxyacetone phosphate + a quinol
- Dxr, 1-deoxy-D-xylulose 5-phosphate reductoisomerase (COG0743; EC 1.1.1.267): RB_RS11195 (WP_164921880.1, 455 aa)
  2-C-methyl-D-erythritol 4-phosphate + NADP(+) = 1-deoxy-D-xylulose 5-phosphate + NADPH + H(+)
- IspA, Geranylgeranyl pyrophosphate synthase (COG0142; EC 2.5.1.10): RB_RS04195 (WP_193427779.1, 315 aa), RB_RS12030 (WP_011120684.1, 659 aa), RB_RS14640 (WP_007332175.1, 326 aa)
  isopentenyl diphosphate + (2E)-geranyl diphosphate = (2E,6E)-farnesyl diphosphate + diphosphate
- IspD, 2-C-methyl-D-erythritol 4-phosphate cytidylyltransferase (COG1211; EC 2.7.7.60): RB_RS18690 (WP_011122160.1, 243 aa)
  2-C-methyl-D-erythritol 4-phosphate + CTP + H(+) = 4-CDP-2-C-methyl-D-erythritol + diphosphate
- IspE, 4-diphosphocytidyl-2-C-methyl-D-erythritol 2-phosphate synthase (COG1947; EC 2.7.1.148): RB_RS21765 (WP_011122808.1, 329 aa)
  4-CDP-2-C-methyl-D-erythritol + ATP = 4-CDP-2-C-methyl-D-erythritol 2-phosphate + ADP + H(+)
- IspF, 2-C-methyl-D-erythritol 2,4-cyclodiphosphate synthase (COG0245; EC 4.6.1.12): RB_RS06775 (WP_164921639.1, 165 aa)
  4-CDP-2-C-methyl-D-erythritol 2-phosphate = 2-C-methyl-D-erythritol 2,4-cyclic diphosphate + CMP
- IspG, 4-hydroxy-3-methylbut-2-enyl diphosphate synthase IspG/GcpE (COG0821; EC 1.17.7.1;EC 1.17.7.3): RB_RS04130 (WP_011118672.1, 382 aa)
  (2E)-4-hydroxy-3-methylbut-2-enyl diphosphate + 2 oxidized [2Fe-2S]-[ferredoxin] + H2O = 2-C-methyl-D-erythritol 2,4-cyclic diphosphate + 2 reduced [2Fe-2S]-[ferredoxin] + H(+); (2E)-4-hydroxy-3-methylbut-2-enyl diphosphate + oxidized [flavodoxin] + H2O + 2 H(+) = 2-C-methyl-D-erythritol 2,4-cyclic diphosphate + reduced [flavodoxin]
- IspH, 4-Hydroxy-3-methylbut-2-enyl diphosphate reductase IspH (COG0761; EC 1.17.7.4): RB_RS19000 (WP_164922221.1, 316 aa)
  (1) isopentenyl diphosphate + 2 oxidized [2Fe-2S]-[ferredoxin] + H2O = (2E)-4-hydroxy-3-methylbut-2-enyl diphosphate + 2 reduced [2Fe-2S]-[ferredoxin] + 2 H(+). (2) dimethylallyl diphosphate + 2 oxidized [2Fe-2S]-[ferredoxin] + H2O = (2E)-4-hydroxy-3-methylbut-2-enyl diphosphate + 2 reduced [2Fe-2S]-[ferredoxin] + 2 H(+)
Not found in this genome: GpsA (COG0240), DAK1 (COG2376), GldA (COG0371), PksG (COG3425), HMG1 (COG1257), ERG12 (COG1577), ERG8 (COG3890), MVD1 (COG3407), Idi (COG1443), LldD (COG1304)

Pathway or system: Isoprenoid biosynthesis.
